Pathway: Phosphotransferase system (PTS) - Natronoglycomyces albus
KEGG pathway nav02060
Organism: Natronoglycomyces albus (Prokaryotes > Bacteria > Actinomycetota > Natronoglycomyces)
The steps and any description are KEGG's general ones. This genome's genes are matched to them by orthology.
Class: Environmental Information Processing > Membrane transport

## Interactions and regulation (reference wiring, genes placed by orthology)
ptsP activates JQS30_01985 [ptsH]/JQS30_02405 [ptsH] by phosphorylation.
JQS30_01985 [ptsH]/JQS30_02405 [ptsH] activates JQS30_02400 [crr] and JQS30_02390 [nagE] by phosphorylation.
JQS30_02400 [crr] is linked to D-Glucose 6-phosphate (relation type not given).
JQS30_02390 [nagE] is linked to N-Acetyl-D-glucosamine 6-phosphate (relation type not given).
JQS30_02400 [crr] is linked to Maltose 6'-phosphate/D-Glucose 6-phosphate (relation type not given).
JQS30_02400 [crr] is linked to Arbutin 6-phosphate/Salicin 6-phosphate/6-Phospho-beta-D-glucosyl-(1,4)-D-glucose (relation type not given).
JQS30_02400 [crr] is linked to N-Acetylmuramic acid 6-phosphate (relation type not given).
JQS30_02400 [crr] is linked to alpha,alpha'-Trehalose 6-phosphate (relation type not given).
D-Glucose is linked to JQS30_02400 [crr] (relation type not given).
N-Acetyl-D-glucosamine is linked to JQS30_02390 [nagE] (relation type not given).
Maltose/D-Glucose is linked to JQS30_02400 [crr] (relation type not given).
Arbutin/Salicin/Cellobiose is linked to JQS30_02400 [crr] (relation type not given).
alpha,alpha-Trehalose is linked to JQS30_02400 [crr] (relation type not given).
N-Acetylmuramate is linked to JQS30_02400 [crr] (relation type not given).

## Genes
ptsP (JQS30_02410): phosphoenolpyruvate--protein phosphotransferase [K08483; EC 2.7.3.9]
JQS30_01985: HPr family phosphocarrier protein [K02784]
JQS30_02405: HPr family phosphocarrier protein [K02784]
JQS30_02400: PTS glucose transporter subunit IIA [K02777; EC 2.7.1.-]
JQS30_02390: PTS transporter subunit EIIC [K02804; EC 2.7.1.193]
